Organism: Marchantia polymorpha
Source: MapMan bin assignment (PLAZA 5.0)

Genes assigned to this bin (2):
- Mapoly0046s0099
- Mapoly0043s0081

MapMan bin: RNA processing > pre-mRNA splicing > spliceosome assembly and disassembly > RNA helicase activities > RNA helicase (Brr2)
Identifier: 16.2.7.1.4
Parent bin: RNA processing > pre-mRNA splicing > spliceosome assembly and disassembly > RNA helicase activities
